# Exopolysaccharide biosynthesis - Streptomyces microflavus
KEGG pathway sfi00543
Organism: Streptomyces microflavus (Prokaryotes > Bacteria > Actinomycetota > Streptomyces)
Genes are placed on KEGG's reference pathway by orthology. The organism may not use every step.
Class: Metabolism > Glycan biosynthesis and metabolism

Genes:
  SFUL_5906: Glycosyl transferase group 1 [K03208]
  SFUL_5164: Glycosyl transferase family 4 [K02851; EC 2.7.8.33, 2.7.8.35]
